# ABC transporters - Sinorhizobium meliloti GR4 (part 1 of 2)
KEGG pathway smeg02010
Organism: Sinorhizobium meliloti GR4 (Prokaryotes > Bacteria > Alphaproteobacteria > Sinorhizobium)
The steps and any description are KEGG's general ones. This genome's genes are matched to them by orthology.
Class: Environmental Information Processing > Membrane transport

The ATP-binding cassette (ABC) transporters form one of the largest known protein families, and are widespread in bacteria, archaea, and eukaryotes. They couple ATP hydrolysis to active transport of a wide variety of substrates such as ions, sugars, lipids, sterols, peptides, proteins, and drugs. The structure of a prokaryotic ABC transporter usually consists of three components; typically two integral membrane proteins each having six transmembrane segments, two peripheral proteins that bind and hydrolyze ATP, and a periplasmic (or lipoprotein) substrate-binding protein. Many of the genes for the three components form operons as in fact observed in many bacterial and archaeal genomes. On the other hand, in a typical eukaryotic ABC transporter, the membrane spanning protein and the ATP-binding protein are fused, forming a multi-domain protein with the membrane-spanning domain (MSD) and the nucleotide-binding domain (NBD).

Interactions and regulation (reference wiring, genes placed by orthology)
  Sulfate/Thiosulfate is linked to the complex of C770_GR4pD0867 [cysA] + C770_GR4pD0866 [cysW] + C770_GR4pD0865 [cysU] (relation type not given).
  Orthophosphate is linked to the complex of C770_GR4Chr0509 [pstB] + C770_GR4Chr0508 [pstA] + C770_GR4Chr0507 [pstC] + C770_GR4Chr0506 [pstS] (relation type not given).
  Nitrate/Nitrite/Cyanate is linked to the complex of C770_GR4pC1214 [nrtC] + C770_GR4pC1213 [nrtB] + C770_GR4pC1212 [nrtA] (relation type not given).
  Orthophosphoric monoester is linked to the complex of C770_GR4pD0734 [phnC] + C770_GR4pD0736 [phnE]/C770_GR4pD0737 [phnE] + C770_GR4pD0735 [phnD] (relation type not given).
  Capsular polysaccharide is linked to the complex of C770_GR4pD1009 [kpsM]/C770_GR4pD1026 [kpsM] + C770_GR4pD1010 [kpsT] + C770_GR4pD1011 [kpsE] (relation type not given).
  Taurine is linked to the complex of C770_GR4pD0619 [tauB] + C770_GR4pD0618 [tauC] + C770_GR4pD0620 [tauA] (relation type not given).
  Lipo-oligosaccharide is linked to the complex of C770_GR4pC1005 [nodI] + C770_GR4pC1006 [nodJ] (relation type not given).
  Spermidine/Putrescine is linked to the complex of C770_GR4Chr2302 [potA]/C770_GR4pD1315 [potA] + C770_GR4Chr2304 [potB]/C770_GR4pD1313 [potB] + C770_GR4Chr2305 [potC]/C770_GR4pD1314 [potC] + C770_GR4Chr0857 [potD]/C770_GR4Chr2303 [potD]/C770_GR4pD1312 [potD] (relation type not given).
  Thiamine is linked to the complex of C770_GR4Chr3349 [thiQ] + C770_GR4Chr3348 [thiP] + C770_GR4Chr3347 [thiB] (relation type not given).
  Fe3+ is linked to the complex of C770_GR4Chr1547 [afuC] group (C770_GR4Chr1547 [afuC], C770_GR4Chr2106 [afuC], C770_GR4pD0604 [afuC], C770_GR4pD1239 [afuC], C770_GR4pD1434 [afuC]) + C770_GR4Chr0709 [afuB] group (C770_GR4Chr0709 [afuB], C770_GR4Chr2107 [afuB], C770_GR4pD0603 [afuB], C770_GR4pD1238 [afuB], C770_GR4pD1435 [afuB]) + C770_GR4Chr0719 [afuA] group (C770_GR4Chr0719 [afuA], C770_GR4Chr2108 [afuA], C770_GR4pD0186 [afuA], C770_GR4pD0605 [afuA], C770_GR4pD1237 [afuA], C770_GR4pD1432 [afuA], C770_GR4pD1433 [afuA]) (relation type not given).
  Molybdate is linked to the complex of C770_GR4Chr3058 [modC] + C770_GR4Chr3057 [modB] + C770_GR4Chr3056 [modA] (relation type not given).
  L-Cystine is linked to the complex of C770_GR4Chr3370 [tcyC] + C770_GR4Chr3369 [tcyB] + C770_GR4Chr3368 [tcyA] (relation type not given).
  L-Amino acid is linked to the complex of C770_GR4Chr1493 [aapP]/C770_GR4Chr3087 [aapP] + C770_GR4Chr1494 [aapM] + C770_GR4Chr1495 [aapQ] + C770_GR4Chr1496 [aapJ]/C770_GR4Chr2807 [aapJ] (relation type not given).
  Lipoprotein is linked to the complex of C770_GR4Chr1304 [lolD]/C770_GR4pD1232 [lolD] + C770_GR4Chr1303 [lolC_E_F]/C770_GR4pD1233 [lolC_E_F] (relation type not given).
  Mannopine is linked to the complex of C770_GR4pC0946 [attB] + C770_GR4pC0944 [attA1] + C770_GR4pC0947 [attC] + C770_GR4pC0945 [attA2] (relation type not given).
  Putrescine is linked to the complex of C770_GR4Chr0706 [potI] + C770_GR4Chr0704 [potG] + C770_GR4Chr0703 [potF] + C770_GR4Chr0705 [potH] (relation type not given).
  Lipopolysaccharide is linked to the complex of C770_GR4Chr0391 [lptB] + C770_GR4Chr1162 [lptG] + C770_GR4Chr1163 [lptF] (relation type not given).
  Heme is linked to the complex of C770_GR4Chr3323 [ccmA] + C770_GR4Chr3324 [ccmB] + C770_GR4Chr3325 [ccmC] (relation type not given).
  Maltose/Maltodextrin is linked to C770_GR4Chr0119 [malK] group (C770_GR4Chr0119 [malK], C770_GR4Chr0198 [malK], C770_GR4Chr2544 [malK], C770_GR4pC0078 [malK], C770_GR4pD0079 [malK], C770_GR4pD0327 [malK], C770_GR4pD0490 [malK], C770_GR4pD0537 [malK], C770_GR4pD0760 [malK], C770_GR4pD1275 [malK], C770_GR4Chr1980 [msmX], C770_GR4Chr2294 [msmX], C770_GR4Chr2295 [msmX], C770_GR4Chr2615 [msmX], C770_GR4Chr3198 [msmX], C770_GR4Chr3390 [msmX], C770_GR4pC0651 [msmX], C770_GR4pC0652 [msmX], C770_GR4pC1111 [msmX], C770_GR4pD0247 [msmX], C770_GR4pD0550 [msmX], C770_GR4pD0856 [msmX], C770_GR4pD0889 [msmX], C770_GR4pD1362 [msmX]) (relation type not given).
  Betaine/Choline/L-Proline is linked to the complex of C770_GR4Chr2021 [proV]/C770_GR4Chr2503 [proV]/C770_GR4Chr2813 [proV] + C770_GR4Chr1042 [proW]/C770_GR4Chr2502 [proW]/C770_GR4Chr2812 [proW] + C770_GR4Chr1041 [proX] group (C770_GR4Chr1041 [proX], C770_GR4Chr2020 [proX], C770_GR4Chr2118 [proX], C770_GR4Chr2501 [proX], C770_GR4Chr2811 [proX], C770_GR4pC0446 [proX], C770_GR4pD0570 [proX]) (relation type not given).
  Betaine/Choline/L-Proline is linked to the complex of C770_GR4pC0576 [opuA]/C770_GR4pD0766 [opuA] + C770_GR4pC0575 [opuBD] group (C770_GR4pC0575 [opuBD], C770_GR4pC0577 [opuBD], C770_GR4pD0765 [opuBD], C770_GR4pD0767 [opuBD]) + C770_GR4pC0578 [opuC]/C770_GR4pD0768 [opuC] (relation type not given).
  Galactose oligosaccharide/Cyclomaltodextrin/Maltodextrin is linked to C770_GR4Chr0119 [malK] group (relation type not given).
  Hydroxyproline is linked to the complex of C770_GR4pD1334 [lhpP] + C770_GR4pD1333 [lhpM] + C770_GR4pD1331 [lhpO] + C770_GR4pD1332 [lhpN] (relation type not given).
  L-Valine/L-Leucine/L-Isoleucine is linked to the complex of C770_GR4Chr2584 [livF] group (C770_GR4Chr2584 [livF], C770_GR4Chr2687 [livF], C770_GR4Chr3111 [livF], C770_GR4pB169 [livF], C770_GR4pC0056 [livF], C770_GR4pD0148 [livF]) + C770_GR4Chr2585 [livG] group (C770_GR4Chr2585 [livG], C770_GR4Chr2686 [livG], C770_GR4Chr3110 [livG], C770_GR4pB170 [livG], C770_GR4pC0055 [livG], C770_GR4pD0147 [livG]) + C770_GR4Chr2586 [livM] group (C770_GR4Chr2586 [livM], C770_GR4Chr2689 [livM], C770_GR4Chr3113 [livM], C770_GR4pB171 [livM], C770_GR4pC0054 [livM], C770_GR4pD0146 [livM]) + C770_GR4Chr1177 [livH] group (C770_GR4Chr1177 [livH], C770_GR4Chr2587 [livH], C770_GR4Chr2688 [livH], C770_GR4Chr3112 [livH], C770_GR4pB172 [livH], C770_GR4pC0053 [livH], C770_GR4pD0145 [livH]) + C770_GR4Chr0923 [livK] group (C770_GR4Chr0923 [livK], C770_GR4Chr1805 [livK], C770_GR4Chr2582 [livK], C770_GR4Chr2685 [livK], C770_GR4Chr3109 [livK], C770_GR4pB173 [livK], C770_GR4pC0072 [livK], C770_GR4pC1216 [livK], C770_GR4pD0144 [livK]) (relation type not given).
  Melibiose/Raffinose/Isomaltotriose is linked to the complex of C770_GR4Chr1980 [msmX] group (C770_GR4Chr1980 [msmX], C770_GR4Chr2294 [msmX], C770_GR4Chr2295 [msmX], C770_GR4Chr2615 [msmX], C770_GR4Chr3198 [msmX], C770_GR4Chr3390 [msmX], C770_GR4pC0651 [msmX], C770_GR4pC0652 [msmX], C770_GR4pC1111 [msmX], C770_GR4pD0247 [msmX], C770_GR4pD0550 [msmX], C770_GR4pD0856 [msmX], C770_GR4pD0889 [msmX], C770_GR4pD1362 [msmX]) + C770_GR4Chr0200 [msmG]/C770_GR4Chr3199 [msmG] + C770_GR4Chr0201 [msmF]/C770_GR4Chr3200 [msmF] + C770_GR4Chr0202 [msmE]/C770_GR4Chr3201 [msmE] (relation type not given).
  Lactose/L-Arabinose is linked to the complex of C770_GR4pD0046 [lacK] + C770_GR4pD0048 [lacG] + C770_GR4pD0049 [lacF] + C770_GR4pD0050 [lacE] (relation type not given).
  Mannitol/D-Sorbitol is linked to the complex of C770_GR4Chr0119 [malK] group + C770_GR4Chr2545 [smoG] + C770_GR4Chr2546 [smoF] + C770_GR4Chr2547 [smoE] (relation type not given).
  D-Methionine is linked to the complex of C770_GR4Chr3018 [metN] + C770_GR4Chr3017 [metI] + C770_GR4Chr3016 [metQ] (relation type not given).
  Urea is linked to the complex of C770_GR4pD0113 [urtE] + C770_GR4pD0112 [urtD] + C770_GR4pD0111 [urtC] + C770_GR4pD0110 [urtB] + C770_GR4pD0109 [urtA] (relation type not given).
  Sucrose/Maltose/alpha,alpha-Trehalose is linked to the complex of C770_GR4Chr0684 [aglE] + C770_GR4Chr0688 [aglK] group (C770_GR4Chr0688 [aglK], C770_GR4Chr1980 [msmX], C770_GR4Chr2294 [msmX], C770_GR4Chr2295 [msmX], C770_GR4Chr2615 [msmX], C770_GR4Chr3198 [msmX], C770_GR4Chr3390 [msmX], C770_GR4pC0651 [msmX], C770_GR4pC0652 [msmX], C770_GR4pC1111 [msmX], C770_GR4pD0247 [msmX], C770_GR4pD0550 [msmX], C770_GR4pD0856 [msmX], C770_GR4pD0889 [msmX], C770_GR4pD1362 [msmX]) + C770_GR4Chr0686 [aglG] + C770_GR4Chr0685 [aglF] (relation type not given).
  Oligopeptide is linked to the complex of C770_GR4pD0715 [oppF] + C770_GR4pD0716 [oppC] + C770_GR4pD0717 [oppB] + C770_GR4pD0718 [oppA] (relation type not given).
  Dipeptide/Heme/5-Aminolevulinate is linked to the complex of C770_GR4Chr0725 [dppF] + C770_GR4Chr0724 [dppD] + C770_GR4Chr0723 [dppC] + C770_GR4Chr0722 [dppB] + C770_GR4Chr0721 [dppA] (relation type not given).
  alpha,alpha-Trehalose/Maltose is linked to the complex of C770_GR4Chr0198 [malK] group (C770_GR4Chr0119 [malK], C770_GR4Chr0198 [malK], C770_GR4Chr2544 [malK], C770_GR4pC0078 [malK], C770_GR4pD0079 [malK], C770_GR4pD0327 [malK], C770_GR4pD0490 [malK], C770_GR4pD0537 [malK], C770_GR4pD0760 [malK], C770_GR4pD1275 [malK]) + C770_GR4pD0329 [thuG]/C770_GR4pD1276 [thuG] + C770_GR4pD0328 [thuF]/C770_GR4pD1277 [thuF] + C770_GR4pD0326 [thuE]/C770_GR4pD1278 [thuE] (relation type not given).
  Cellobiose is linked to C770_GR4Chr1980 [msmX] group (relation type not given).
  alpha-1,5-L-Arabinobiose/alpha-1,5-L-Arabinotriose/alpha-1,5-L-Arabinotetraose is linked to C770_GR4Chr1980 [msmX] group (relation type not given).
  Chitobiose is linked to C770_GR4Chr1980 [msmX] group (relation type not given).
  Phospholipid is linked to the complex of C770_GR4Chr1887 [mlaF] + C770_GR4Chr1888 [mlaE] + C770_GR4Chr1886 [mlaD] (relation type not given).
  Coelichelin/Fe-enterobactin is linked to the complex of C770_GR4pC0431 [fagD] + C770_GR4pC0432 [fepD] + C770_GR4pC0434 [fepC] + C770_GR4pC0433 [fepG] (relation type not given).
  D-Glucose/D-Mannose is linked to the complex of C770_GR4Chr1980 [msmX] group + C770_GR4Chr1981 [gtsC]/C770_GR4Chr3391 [gtsC] + C770_GR4Chr1982 [gtsB]/C770_GR4Chr3392 [gtsB] + C770_GR4Chr1983 [gtsA]/C770_GR4Chr3393 [gtsA] (relation type not given).
  Adenosine/Inosine/Uridine is linked to the complex of C770_GR4Chr0213 [bmpA] group (C770_GR4Chr0213 [bmpA], C770_GR4Chr1708 [bmpA], C770_GR4pC0021 [bmpA], C770_GR4pC0555 [bmpA], C770_GR4pD1467 [bmpA]) + C770_GR4Chr0134 [nupC] group (C770_GR4Chr0134 [nupC], C770_GR4Chr1709 [nupC], C770_GR4pC0017 [nupC], C770_GR4pC0552 [nupC], C770_GR4pD1469 [nupC]) + C770_GR4Chr0132 [nupA] group (C770_GR4Chr0132 [nupA], C770_GR4Chr1711 [nupA], C770_GR4pC0019 [nupA], C770_GR4pC0554 [nupA], C770_GR4pD1470 [nupA]) + C770_GR4Chr0133 [nupB] group (C770_GR4Chr0133 [nupB], C770_GR4Chr1710 [nupB], C770_GR4pC0018 [nupB], C770_GR4pC0553 [nupB], C770_GR4pD1468 [nupB]) (relation type not given).
  Zinc cation is linked to the complex of C770_GR4Chr1968 [znuC] + C770_GR4Chr1967 [znuB] + C770_GR4Chr1969 [znuA] (relation type not given).
  Fe2+/Manganese is linked to the complex of C770_GR4Chr3164 [sitB] + C770_GR4Chr3166 [sitD] + C770_GR4Chr3165 [sitC] + C770_GR4Chr3163 [sitA] (relation type not given).
  L-Arabinose is linked to the complex of C770_GR4pD1110 [araG] + C770_GR4pD1111 [araH] + C770_GR4pD1109 [araF] (relation type not given).
  D-Xylose is linked to the complex of C770_GR4pD0393 [xylG] + C770_GR4pD0394 [xylH] + C770_GR4pD0395 [xylF] (relation type not given).
  AI-2/D-Ribose/D-Xylose is linked to the complex of C770_GR4Chr0021 [rbsA] group (C770_GR4Chr0021 [rbsA], C770_GR4Chr2645 [rbsA], C770_GR4Chr2666 [rbsA], C770_GR4pA036 [rbsA], C770_GR4pC0600 [rbsA], C770_GR4pC1288 [rbsA], C770_GR4pC1327 [rbsA], C770_GR4pD0031 [rbsA], C770_GR4pD0191 [rbsA], C770_GR4pD0236 [rbsA], C770_GR4pD0364 [rbsA], C770_GR4pD0442 [rbsA], C770_GR4pD0630 [rbsA], C770_GR4pD1114 [rbsA]) + C770_GR4Chr0022 [rbsC] group (C770_GR4Chr0022 [rbsC], C770_GR4Chr2632 [rbsC], C770_GR4Chr2644 [rbsC], C770_GR4Chr2665 [rbsC], C770_GR4Chr3283 [rbsC], C770_GR4pA037 [rbsC], C770_GR4pC0599 [rbsC], C770_GR4pC0601 [rbsC], C770_GR4pC1287 [rbsC], C770_GR4pC1328 [rbsC], C770_GR4pC1329 [rbsC], C770_GR4pD0032 [rbsC], C770_GR4pD0033 [rbsC], C770_GR4pD0190 [rbsC], C770_GR4pD0363 [rbsC], C770_GR4pD0443 [rbsC], C770_GR4pD0532 [rbsC], C770_GR4pD0631 [rbsC], C770_GR4pD1115 [rbsC]) + C770_GR4Chr0020 [rbsB] group (C770_GR4Chr0020 [rbsB], C770_GR4Chr2634 [rbsB], C770_GR4Chr2646 [rbsB], C770_GR4Chr2667 [rbsB], C770_GR4Chr3282 [rbsB], C770_GR4pA035 [rbsB], C770_GR4pC0598 [rbsB], C770_GR4pC1286 [rbsB], C770_GR4pC1326 [rbsB], C770_GR4pD0030 [rbsB], C770_GR4pD0189 [rbsB], C770_GR4pD0238 [rbsB], C770_GR4pD0365 [rbsB], C770_GR4pD0441 [rbsB], C770_GR4pD0530 [rbsB], C770_GR4pD0629 [rbsB], C770_GR4pD1113 [rbsB]) (relation type not given).
  D-Galactofuranose is linked to the complex of C770_GR4pD0555 [ytfQ]/C770_GR4pD0660 [ytfQ] + C770_GR4pD0554 [ytfR]/C770_GR4pD0661 [ytfR] + C770_GR4pD0552 [ytfT] group (C770_GR4pD0552 [ytfT], C770_GR4pD0553 [ytfT], C770_GR4pD0662 [ytfT], C770_GR4pD0663 [ytfT]) (relation type not given).
  Biotin is linked to the complex of C770_GR4Chr0888 [bioN] + C770_GR4Chr0889 [bioM] + C770_GR4Chr0887 [bioY] (relation type not given).
  D-Fructose is linked to the complex of C770_GR4Chr0488 [frcA] + C770_GR4Chr0487 [frcC] + C770_GR4Chr0486 [frcB] (relation type not given).
  D-Rhamnose is linked to the complex of C770_GR4Chr0619 [rhaT] + C770_GR4Chr0621 [rhaQ] + C770_GR4Chr0620 [rhaP] + C770_GR4Chr0618 [rhaS] (relation type not given).
  Erythritol is linked to the complex of C770_GR4pD1251 [eryE] + C770_GR4pD1250 [eryF] + C770_GR4pD1253 [eryG] (relation type not given).
  AI-2 is linked to the complex of C770_GR4pD0995 [lsrD] + C770_GR4pD0994 [lsrC] + C770_GR4pD0996 [lsrB] (relation type not given).
  Biotin is linked to C770_GR4Chr0887 [bioY] (relation type not given).
  sn-Glycerol 3-phosphate is linked to the complex of C770_GR4pD1191 [ugpC] + C770_GR4pD1192 [ugpE] + C770_GR4pD1193 [ugpA] + C770_GR4pD1194 [ugpB] (relation type not given).
  myo-Inositol is linked to the complex of C770_GR4pD0197 [inositol transport system ATP-binding protein] + C770_GR4pD0196 [inositol transport system permease protein] + C770_GR4pD0198 [inositol transport system substrate-binding protein]/C770_GR4pD1523 [inositol transport system substrate-binding protein] (relation type not given).
  Glycerol is linked to the complex of C770_GR4Chr3153 [glpS] + C770_GR4Chr3156 [glpQ] + C770_GR4Chr3155 [glpP] + C770_GR4Chr3158 [glpV] + C770_GR4Chr3154 [glpT] (relation type not given).

Genes
  C770_GR4pD0864: sulfate/thiosulfate-binding protein [K23163]
  C770_GR4pD0865: sulfate ABC transporter, permease protein CysT [K02046]
  C770_GR4pD0866: sulfate ABC transporter, permease protein CysW [K02047]
  C770_GR4pD0867: sulfate ABC transporter, ATP-binding protein [K02045; EC 7.3.2.3]
  C770_GR4pC1212: ABC-type nitrate/sulfonate/bicarbonate transport systems, periplasmic component [K15576]
  C770_GR4pC1213: nitrate ABC transporter, permease protein [K15577]
  C770_GR4pC1214: nitrate transport ATP-binding subunits C and D [K15578; EC 7.3.2.4]
  C770_GR4pD0620: taurine ABC transporter, periplasmic binding protein [K15551]
  C770_GR4pD0618: ABC-type nitrate/sulfonate/bicarbonate transport system, permease component [K15552]
  C770_GR4pD0619: ABC-type taurine transport system, ATPase component [K10831; EC 7.6.2.7]
  C770_GR4Chr3056: molybdenum ABC transporter, periplasmic molybdate-binding protein [K02020]
  C770_GR4Chr3057: molybdate ABC transporter, permease protein [K02018]
  C770_GR4Chr3058: molybdenum ABC transporter, ATP-binding protein [K02017; EC 7.3.2.5]
  C770_GR4Chr0719: ABC-type Fe3+ transport system, periplasmic component [K02012]
  C770_GR4Chr2108: ABC-type Fe3+ transport system, periplasmic component [K02012]
  C770_GR4pD0186: ABC-type Fe3+ transport system, periplasmic component [K02012]
  C770_GR4pD0605: putative 2-aminoethylphosphonate ABC transporter, periplasmic 2-aminoethylphosphonate-binding protein [K02012]
  C770_GR4pD1237: ABC-type Fe3+ transport system, periplasmic component [K02012]
  C770_GR4pD1432: ABC-type Fe3+ transport system, periplasmic component [K02012]
  C770_GR4pD1433: ABC-type Fe3+ transport system, periplasmic component [K02012]
  C770_GR4Chr0709: ABC-type Fe3+ transport system, permease component [K02011]
  C770_GR4Chr2107: ABC-type Fe3+ transport system, permease component [K02011]
  C770_GR4pD0603: putative 2-aminoethylphosphonate ABC transporter, permease protein [K02011]
  C770_GR4pD1238: ABC-type Fe3+ transport system, permease component [K02011]
  C770_GR4pD1435: ABC-type Fe3+ transport system, permease component [K02011]
  C770_GR4Chr1547: ABC-type spermidine/putrescine transport systems, ATPase component [K02010; EC 7.2.2.7]
  C770_GR4Chr2106: ABC-type sugar transport systems, ATPase component [K02010; EC 7.2.2.7]
  C770_GR4pD0604: putative 2-aminoethylphosphonate ABC transporter, ATP-binding protein [K02010; EC 7.2.2.7]
  C770_GR4pD1239: ABC-type spermidine/putrescine transport systems, ATPase component [K02010; EC 7.2.2.7]
  C770_GR4pD1434: ABC-type sugar transport systems, ATPase component [K02010; EC 7.2.2.7]
  C770_GR4Chr3347: thiamine ABC transporter, periplasmic binding protein [K02064]
  C770_GR4Chr3348: thiamine ABC transporter, permease protein [K02063]
  C770_GR4Chr3349: thiamine ABC transporter, ATP-binding protein [K02062; EC 7.6.2.15]
  C770_GR4Chr0857: Spermidine/putrescine-binding periplasmic protein [K11069]
  C770_GR4Chr2303: Spermidine/putrescine-binding periplasmic protein [K11069]
  C770_GR4pD1312: Spermidine/putrescine-binding periplasmic protein [K11069]
  C770_GR4Chr2305: ABC-type spermidine/putrescine transport system, permease component II [K11070]
  C770_GR4pD1314: ABC-type spermidine/putrescine transport system, permease component II [K11070]
  C770_GR4Chr2304: ABC-type spermidine/putrescine transport system, permease component I [K11071]
  C770_GR4pD1313: ABC-type spermidine/putrescine transport system, permease component I [K11071]
  C770_GR4Chr2302: spermidine/putrescine ABC transporter ATP-binding subunit [K11072; EC 7.6.2.11]
  C770_GR4pD1315: spermidine/putrescine ABC transporter ATP-binding subunit [K11072; EC 7.6.2.11]
  C770_GR4Chr0703: Spermidine/putrescine-binding periplasmic protein [K11073]
  C770_GR4Chr0706: ABC-type spermidine/putrescine transport system, permease component II [K11074]
  C770_GR4Chr0705: ABC-type spermidine/putrescine transport system, permease component I [K11075]
  C770_GR4Chr0704: spermidine/putrescine ABC transporter ATP-binding subunit [K11076; EC 7.6.2.16]
  C770_GR4pC0947: Spermidine/putrescine-binding periplasmic protein [K11077]
  C770_GR4pC0946: ABC-type spermidine/putrescine transport system, permease component II [K11078]
  C770_GR4pC0945: ABC-type spermidine/putrescine transport system, permease component I [K11079]
  C770_GR4pC0944: spermidine/putrescine ABC transporter ATP-binding subunit [K11080]
  C770_GR4Chr1041: ABC-type proline/glycine betaine transport systems, periplasmic component [K02002]
  C770_GR4Chr2020: ABC-type proline/glycine betaine transport systems, periplasmic component [K02002]
  C770_GR4Chr2118: ABC-type proline/glycine betaine transport systems, periplasmic component [K02002]
  C770_GR4Chr2501: choline ABC transporter, periplasmic binding protein [K02002]
  C770_GR4Chr2811: ABC-type proline/glycine betaine transport systems, periplasmic component [K02002]
  C770_GR4pC0446: ABC-type proline/glycine betaine transport systems, periplasmic component [K02002]
  C770_GR4pD0570: ABC-type proline/glycine betaine transport systems, periplasmic component [K02002]
  C770_GR4Chr1042: ABC-type proline/glycine betaine transport system, permease component [K02001]
  C770_GR4Chr2502: choline ABC transporter, permease protein [K02001]
  C770_GR4Chr2812: ABC-type proline/glycine betaine transport system, permease component [K02001]
  C770_GR4Chr2021: glycine betaine/L-proline transport ATP binding subunit [K02000; EC 7.6.2.9]
  C770_GR4Chr2503: choline ABC transporter, ATP-binding protein [K02000; EC 7.6.2.9]
  C770_GR4Chr2813: glycine betaine/L-proline transport ATP binding subunit [K02000; EC 7.6.2.9]
  C770_GR4pC0578: Periplasmic glycine betaine/choline-binding (lipo)protein of an ABC-type transport system (osmoprotectant binding protein) [K05845]
  C770_GR4pD0768: Periplasmic glycine betaine/choline-binding (lipo)protein of an ABC-type transport system (osmoprotectant binding protein) [K05845]
  C770_GR4pC0575: ABC-type proline/glycine betaine transport systems, permease component [K05846]
  C770_GR4pC0577: ABC-type proline/glycine betaine transport systems, permease component [K05846]
  C770_GR4pD0765: ABC-type proline/glycine betaine transport systems, permease component [K05846]
  C770_GR4pD0767: ABC-type proline/glycine betaine transport systems, permease component [K05846]
  C770_GR4pC0576: glycine betaine/L-proline transport ATP binding subunit [K05847; EC 7.6.2.9]
  C770_GR4pD0766: ABC-type proline/glycine betaine transport systems, ATPase component [K05847; EC 7.6.2.9]
  C770_GR4Chr0119: ABC-type sugar transport systems, ATPase component [K10111; EC 7.5.2.-]
  C770_GR4Chr0198: ABC-type sugar transport systems, ATPase component [K10111; EC 7.5.2.-]
  C770_GR4Chr2544: ABC-type sugar transport systems, ATPase component [K10111; EC 7.5.2.-]
  C770_GR4pC0078: ABC-type sugar transport systems, ATPase component [K10111; EC 7.5.2.-]
  C770_GR4pD0079: ABC-type sugar transport systems, ATPase component [K10111; EC 7.5.2.-]
  C770_GR4pD0327: ABC-type sugar transport systems, ATPase component [K10111; EC 7.5.2.-]
  C770_GR4pD0490: ABC-type sugar transport systems, ATPase component [K10111; EC 7.5.2.-]
  C770_GR4pD0537: ABC-type sugar transport systems, ATPase component [K10111; EC 7.5.2.-]
  C770_GR4pD0760: ABC-type sugar transport systems, ATPase component [K10111; EC 7.5.2.-]
  C770_GR4pD1275: ABC-type sugar transport systems, ATPase component [K10111; EC 7.5.2.-]
  C770_GR4Chr1980: ABC-type sugar transport systems, ATPase component [K10112; EC 7.5.2.-]
  C770_GR4Chr2294: ABC-type sugar transport systems, ATPase component [K10112; EC 7.5.2.-]
  C770_GR4Chr2295: ABC-type sugar transport systems, ATPase component [K10112; EC 7.5.2.-]
  C770_GR4Chr2615: ABC-type sugar transport systems, ATPase component [K10112; EC 7.5.2.-]
  C770_GR4Chr3198: ABC-type sugar transport systems, ATPase component [K10112; EC 7.5.2.-]
  C770_GR4Chr3390: ABC-type sugar transport systems, ATPase component [K10112; EC 7.5.2.-]
  C770_GR4pC0651: ABC-type sugar transport systems, ATPase component [K10112; EC 7.5.2.-]
  C770_GR4pC0652: ABC-type sugar transport systems, ATPase component [K10112; EC 7.5.2.-]
  C770_GR4pC1111: ABC-type sugar transport systems, ATPase component [K10112; EC 7.5.2.-]
  C770_GR4pD0247: ABC-type sugar transport systems, ATPase component [K10112; EC 7.5.2.-]
  C770_GR4pD0550: ABC-type sugar transport systems, ATPase component [K10112; EC 7.5.2.-]
  C770_GR4pD0856: ABC-type sugar transport systems, ATPase component [K10112; EC 7.5.2.-]
  C770_GR4pD0889: ABC-type sugar transport systems, ATPase component [K10112; EC 7.5.2.-]
  C770_GR4pD1362: ABC-type sugar transport systems, ATPase component [K10112; EC 7.5.2.-]
  C770_GR4Chr0202: ABC-type sugar transport system, periplasmic component [K10117]
  C770_GR4Chr3201: ABC-type sugar transport system, periplasmic component [K10117]
  C770_GR4Chr0201: ABC-type sugar transport systems, permease component [K10118]
  C770_GR4Chr3200: ABC-type sugar transport systems, permease component [K10118]
  C770_GR4Chr0200: ABC-type sugar transport system, permease component [K10119]
  C770_GR4Chr3199: ABC-type sugar transport system, permease component [K10119]
  C770_GR4pD0050: ABC-type sugar transport system, periplasmic component [K10188]
  C770_GR4pD0049: ABC-type sugar transport systems, permease component [K10189]
  C770_GR4pD0048: ABC-type sugar transport system, permease component [K10190]
  C770_GR4pD0046: ABC-type sugar transport systems, ATPase component [K10191]
  C770_GR4Chr2547: ABC-type sugar transport system, periplasmic component [K10227]
  C770_GR4Chr2546: ABC-type sugar transport systems, permease component [K10228]
  C770_GR4Chr2545: ABC-type sugar transport system, permease component [K10229]
  C770_GR4Chr0684: ABC-type sugar transport system, periplasmic component [K10232]
  C770_GR4Chr0685: ABC-type sugar transport systems, permease component [K10233]
  C770_GR4Chr0686: ABC-type sugar transport system, permease component [K10234]
  C770_GR4Chr0688: ABC-type sugar transport systems, ATPase component [K10235]
  C770_GR4pD0326: ABC-type sugar transport system, periplasmic component [K10236]
  C770_GR4pD1278: ABC-type sugar transport system, periplasmic component [K10236]
  C770_GR4pD0328: ABC-type sugar transport systems, permease component [K10237]
  C770_GR4pD1277: ABC-type sugar transport systems, permease component [K10237]
  C770_GR4pD0329: ABC-type sugar transport system, permease component [K10238]
  C770_GR4pD1276: ABC-type sugar transport system, permease component [K10238]
  C770_GR4pD0402: ABC-type xylose transport system, periplasmic component [K10546]
  C770_GR4pD0404: ABC-type xylose transport system, permease component [K10547]
  C770_GR4pD0403: ABC-type sugar transport system, ATPase component [K10548; EC 7.5.2.-]
  C770_GR4Chr1886: ABC-type transport system involved in resistance to organic solvents, periplasmic component [K02067]
  C770_GR4Chr1888: conserved hypothetical integral membrane protein [K02066]
